# Cysteine and methionine metabolism - Embleya australiensis MST-111070
KEGG pathway eaus00270
Organism: Embleya australiensis MST-111070
Derived from the reference map by orthology, which does not show that the pathway is active here.
Only part of this genome's gene assignments is listed here.
Class: Metabolism > Amino acid metabolism

[Reactions]
  L-Methionine => S-Adenosyl-L-methionine. Orthophosphate + Diphosphate + S-Adenosyl-L-methionine <=> ATP + L-Methionine + H2O (R00177, EC 2.5.1.6). Catalysed by S-adenosylmethionine synthetase: metK (ACMXN5_27725).
  L-Homocysteine => L-Methionine. 5-Methyltetrahydropteroyltri-L-glutamate + L-Homocysteine <=> Tetrahydropteroyltri-L-glutamate + L-Methionine (R04405, EC 2.1.1.14). Catalysed by 5-methyltetrahydropteroyltriglutamate--homocysteine methyltransferase: metE (ACMXN5_03670).
